Protein modification > glycosylation > N-linked glycosylation > oligosaccharyl transferase (OST) complex > component OST2
Punica granatum, MapMan bin assignment (PLAZA 5.0)

Identifier: 18.1.1.5.2
Parent bin: Protein modification > glycosylation > N-linked glycosylation > oligosaccharyl transferase (OST) complex

Genes assigned to this bin (2):
- PGR031G0362
- PGR031G2119
